# Taurine and hypotaurine metabolism - Fluviispira sanaruensis
KEGG pathway sbf00430
Organism: Fluviispira sanaruensis (Prokaryotes > Bacteria > Bdellovibrionota > Fluviispira)
Genes are placed on KEGG's reference pathway by orthology. The organism may not use every step.
Class: Metabolism > Metabolism of other amino acids

## Reactions
  Acetyl phosphate <=> Acetate. ATP + Acetate <=> ADP + Acetyl phosphate (R00315, EC 2.7.2.1). Catalysed by acetate kinase: JCM31447_23920.
  L-Cysteate => Taurine. L-Cysteate <=> Taurine + CO2 (R01682, EC 4.1.1.15). Catalysed by glutamate decarboxylase: JCM31447_20530.
  L-Glutamate => 2-Oxoglutarate. L-Glutamate + NAD+ + H2O <=> 2-Oxoglutarate + Ammonia + NADH + H+ (R00243, EC 1.4.1.2). Catalysed by glutamate dehydrogenase: JCM31447_05450.
  Taurine => 5-L-Glutamyl-taurine. (5-L-Glutamyl)-peptide + Taurine <=> Peptide + 5-L-Glutamyl-taurine (R01687, EC 2.3.2.2). Catalysed by gamma-glutamyltranspeptidase / glutathione hydrolase: JCM31447_21110.
  3-Sulfino-L-alanine => Hypotaurine. 3-Sulfino-L-alanine <=> Hypotaurine + CO2 (R02466, EC 4.1.1.15). Catalysed by glutamate decarboxylase: JCM31447_20530.
